Vangl1
Organism: Mus musculus (translated from human by orthology)
Identifier: Q80Z96
Protein name: Vang-like protein 1

Regulation collected from pathway and interaction resources:
Ar (Androgen receptor) regulates transcription of Vangl1 [HTRIdb; PMID 20610535]
Esr2 (Estrogen receptor beta) induces transcription of Vangl1 [HTRI, HTRIdb, DoRothEA confidence D; PMID 19376833]
Binding partners, no direction known: Cd82 [HPRD, Lit-BM-17, SPIKE; PMID 15205336, 17145710]; Dvl1 [HPRD, SPIKE, Wang; PMID 15456783, 16204073]; Dvl2 [HINT, HPRD, SPIKE, Wang; PMID 15456783, 33961781]; Dvl3 [HINT, HPRD, SPIKE, Wang; PMID 15456783, 33961781]; Ptpn3 [HINT, IntAct; PMID 27880917, 28330616]